# Hippo signaling pathway - multiple species - Eremothecium cymbalariae
KEGG pathway erc04392
Organism: Eremothecium cymbalariae (Eukaryotes > Fungi > Ascomycetes > Saccharomycetes)
Projected from a reference pathway through KEGG orthologs, so not all of it need apply to this organism.
Only part of this genome's gene assignments is listed here.
Class: Environmental Information Processing > Signal transduction

## Interactions and regulation (reference wiring, genes placed by orthology)
  Ecym_5251 [CDC15] activates Ecym_4448 [DBF2] and Ecym_3303 [MOB1] by phosphorylation.
  Ecym_5251 [CDC15] binds Ecym_5005 [NUD1].
  Ecym_2434 [PAK1] indirectly activates Ecym_7434 [TEAD].

## Genes
  Ecym_2434: Hypothetical protein [K04409; EC 2.7.11.1]
  Ecym_5251: hypothetical protein [K06683; EC 2.7.11.1]
  Ecym_4448: cell cycle protein kinase DBF2 [K06684; EC 2.7.11.-]
  Ecym_3303: MOB kinase activator 1 [K06685]
  Ecym_7434: transcriptional enhancer factor [K09448]
  Ecym_5005: protein NUD1 [K20237]
